oxalate degradation III

Organism: Escherichia coli Nissle 1917
Source: ECOL316435-WGSCyc 22.0 (computationally predicted pathway/genome database)

Reaction steps:
1. oxalate + succinyl-CoA => oxalyl-CoA + succinate (EC 2.8.3.2; OXALATE-COA-TRANSFERASE-RXN)
   no enzyme is linked to this step in the database
2. H+ + oxalyl-CoA => CO2 + formyl-CoA (EC 4.1.1.8; OXALYL-COA-DECARBOXYLASE-RXN)
   enzyme: Oxalyl-CoA decarboxylase, encoded by GNBM-361
3. H2O + formyl-CoA => H+ + formate + coenzyme A (EC 3.1.2.10; FORMYL-COA-HYDROLASE-RXN)
   no enzyme is linked to this step in the database
4. formate + NAD+ => CO2 + NADH (EC 1.2.1.2; 1.2.1.2-RXN)
   enzyme: Formate dehydrogenase O alpha subunit, encoded by GNBM-4163, GNBM-4162
   enzyme: Formate dehydrogenase N gamma subunit, encoded by GNBM-4471
   enzyme: Formate hydrogenlyase subunit 3, encoded by GNBM-4009
   enzyme: Formate hydrogenlyase subunit 5, encoded by GNBM-4007
   enzyme: Formate dehydrogenase N alpha subunit, encoded by GNBM-4469, GNBM-4468
   enzyme: Formate dehydrogenase chain D, encoded by GNBM-4160
   enzyme: Formate hydrogenlyase subunit 4, encoded by GNBM-4008
   enzyme: Formate hydrogenlyase subunit 2, encoded by GNBM-4010
   enzyme: Formate dehydrogenase O beta subunit, encoded by GNBM-4164
   enzyme: Formate dehydrogenase N beta subunit, encoded by GNBM-4470
   enzyme: Formate dehydrogenase H, encoded by GNBM-2646, GNBM-2645
   enzyme: Formate dehydrogenase O gamma subunit, encoded by GNBM-4165
5. oxalyl-CoA + NADPH + H+ => glyoxylate + coenzyme A + NADP+ (EC 1.2.1.17; GLYOXYLATE-DEHYDROGENASE-ACYLATING-RXN)
   no enzyme is linked to this step in the database
   follows step 1

Genes (16): GNBM-361, GNBM-4163, GNBM-4471, GNBM-4009, GNBM-4007, GNBM-4469, GNBM-4160, GNBM-4008, GNBM-4010, GNBM-4164, GNBM-4470, GNBM-2646, GNBM-4165, GNBM-4162, GNBM-2645, GNBM-4468

Identifier: PWY-6696
Pathway class: Oxalate Degradation
Linked pathways: glyoxylate -> formaldehyde assimilation I (serine pathway) -> glycolate and glyoxylate degradation I
Evidence: computational
